A KEGG organism pathway
Organism: Brachybacterium vulturis (Prokaryotes > Bacteria > Actinomycetota > Brachybacterium)
The steps and any description are KEGG's general ones. This genome's genes are matched to them by orthology.
Only part of this genome's gene assignments is listed here.

Genes
- CFK38_14295: polyribonucleotide nucleotidyltransferase [K00962; EC 2.7.7.8]
- CFK38_12625: crossover junction endodeoxyribonuclease RuvC [K01159; EC 3.1.21.10]
- dnaB (CFK38_01160): replicative DNA helicase [K02314; EC 5.6.2.3]
- CFK38_10405: DNA primase [K02316; EC 2.7.7.101]
- CFK38_11450: hypothetical protein [K02337; EC 2.7.7.7]
- CFK38_13995: DNA polymerase III subunit alpha [K02337; EC 2.7.7.7]
- CFK38_02800: DNA polymerase III subunit beta [K02338; EC 2.7.7.7]
- holA (CFK38_10170): DNA polymerase III subunit delta [K02340; EC 2.7.7.7]
- CFK38_05560: DNA polymerase III subunit delta' [K02341; EC 2.7.7.7]
- CFK38_12460: DNA polymerase III subunit epsilon [K02342; EC 2.7.7.7]
- CFK38_15135: DNA polymerase III subunit epsilon [K02342; EC 2.7.7.7]
- CFK38_04330: DNA polymerase III subunit gamma/tau [K02343; EC 2.7.7.7]
- CFK38_12615: Holliday junction branch migration DNA helicase RuvB [K03551; EC 5.6.2.4]
- recA (CFK38_14215): recombination protein RecA [K03553]
- recN (CFK38_12755): DNA repair protein RecN (Recombination protein N) [K03631]
- CFK38_09445: recombinase RecQ [K03654; EC 5.6.2.4]
- recQ (CFK38_09900): DNA helicase RecQ [K03654; EC 5.6.2.4]
- CFK38_00165: transcriptional regulator [K03655; EC 5.6.2.4]
- CFK38_03110: AAA family ATPase [K03655; EC 5.6.2.4]
- CFK38_04535: hypothetical protein [K03655; EC 5.6.2.4]
- CFK38_09680: ATP-dependent DNA helicase RecG [K03655; EC 5.6.2.4]
- CFK38_13785: ATP-dependent DNA helicase [K03657; EC 5.6.2.4]
- CFK38_13800: ATP-dependent DNA helicase [K03657; EC 5.6.2.4]
- CFK38_14970: ATP-dependent DNA helicase PcrA [K03657; EC 5.6.2.4]
- CFK38_10880: primosomal protein N' [K04066; EC 5.6.2.4]
- CFK38_00455: AAA family ATPase [K15255; EC 5.6.2.3]
- CFK38_16455: exonuclease V subunit beta [K16898; EC 5.6.2.4, 3.1.-.-]
- CFK38_16450: hypothetical protein [K16899; EC 5.6.2.4, 3.1.-.-]

This pathway is Homologous recombination - Brachybacterium vulturis.
KEGG pathway brz03440
Class: Genetic Information Processing > Replication and repair

Homologous recombination (HR) is essential for the accurate repair of DNA double-strand breaks (DSBs), potentially lethal lesions. HR takes place in the late S-G2 phase of the cell cycle and involves the generation of a single-stranded region of DNA, followed by strand invasion, formation of a Holliday junction, DNA synthesis using the intact strand as a template, branch migration and resolution. It is investigated that RecA/Rad51 family proteins play a central role. The breast cancer susceptibility protein Brca2 and the RecQ helicase BLM (Bloom syndrome mutated) are tumor suppressors that maintain genome integrity, at least in part, through HR.
